Tyrosine metabolism in Dictyostelium purpureum
Subsystem of Path2Models BMID000000142276, a genome-scale metabolic model of Dictyostelium purpureum. It holds 16 reactions and 9 genes.
The model assigns no subsystems; reactions are grouped by the KEGG pathway of their KEGG reaction, so a group may be only a fragment of its pathway. Arrows are two-way because the pipeline did not curate directions.

1. L-tyrosine:2-oxoglutarate aminotransferase (MNXR32524_i), EC 2.6.1.1, 2.6.1.5, 2.6.1.57, 2.6.1.9
   2-oxoglutarate + L-tyrosine zwitterion ⇌ 3-(4-hydroxyphenyl)pyruvate + L-glutamate  (intracellular)
   Genes: DICPUDRAFT_32147 or DICPUDRAFT_92991

2. 4-Hydroxyphenylpyruvate:oxygen oxidoreductase (hydroxylating,decarboxylating) (MNXR120_i), EC 1.13.11.27
   CO(2) + homogentisate ⇌ 3-(4-hydroxyphenyl)pyruvate + dioxygen  (intracellular)
   Genes: DICPUDRAFT_91266

3. L-Tyrosine:oxygen oxidoreductase (deaminating) (MNXR14134_i), EC 1.4.3.2
   H(+) + H2O + dioxygen + L-tyrosine zwitterion ⇌ H(+) + NH4(+) + 3-(4-hydroxyphenyl)pyruvate + hydrogen peroxide  (intracellular)
   Genes: DICPUDRAFT_32147 or DICPUDRAFT_92991

4. L-tyrosine:pyruvate aminotransferase (MNXR18726_i), EC 2.6.1.58
   pyruvate + L-tyrosine zwitterion ⇌ 3-(4-hydroxyphenyl)pyruvate + L-alanine zwitterion  (intracellular)
   Genes: DICPUDRAFT_32147 or DICPUDRAFT_92991

5. L-Normetanephrine:oxygen oxidoreductase (deaminating) (copper-containing) (MNXR55694_i), EC 1.4.3.4
   H2O + dioxygen + L-Normetanephrine ⇌ NH4(+) + 3-methoxy-4-hydroxyphenylglycolaldehyde + hydrogen peroxide  (intracellular)
   Genes: DICPUDRAFT_50048

6. L-Metanephrine:oxygen oxidoreductase (deaminating) (flavin-containing) (MNXR56292_i), EC 1.4.3.4
   H(+) + H2O + dioxygen + Metanephrine ⇌ H(+) + 3-methoxy-4-hydroxyphenylglycolaldehyde + hydrogen peroxide + methylammonium  (intracellular)
   Genes: DICPUDRAFT_50048

7. 4-[(1R)-1-Hydroxy-2-(methylamino)ethyl]-1,2-benzenediol:oxygen oxidoreductase(deaminating)(flavin-containing) (MNXR54917_i), EC 1.4.3.4
   H2O + R-adrenaline + dioxygen ⇌ 3,4-dihydroxymandelaldehyde + hydrogen peroxide + methylammonium  (intracellular)
   Genes: DICPUDRAFT_50048

8. 4-[(1R)-2-Amino-1-hydroxyethyl]-1,2-benzenediol:oxygen oxidoreductase(deaminating)(flavin-containing) (MNXR54918_i), EC 1.4.3.4
   H(+) + H2O + dioxygen + noradrenaline ⇌ H(+) + NH4(+) + 3,4-dihydroxymandelaldehyde + hydrogen peroxide  (intracellular)
   Genes: DICPUDRAFT_50048

9. 3,4-dihydroxyphenylethyleneglycol:NAD+ oxidoreductase (MNXR111_i), EC 1.1.1.1
   3,4-dihydroxyphenylethyleneglycol + NAD(+) ⇌ H(+) + NADH(2-) + 3,4-dihydroxymandelaldehyde  (intracellular)
   Genes: DICPUDRAFT_48169

10. 4-(2-Aminoethyl)-1,2-benzenediol:oxygen oxidoreductase(deaminating)(flavin-containing) (MNXR222_i), EC 1.4.3.21, 1.4.3.4, 1.4.3.6, 1.4.9.2
   H2O + dopamine + dioxygen ⇌ 3,4-dihydroxyphenylacetaldehyde + NH4(+) + hydrogen peroxide  (intracellular)
   Genes: DICPUDRAFT_50048

11. 3-Methoxytyramine:oxygen oxidoreductase (deaminating) (copper-containing) (MNXR179_i), EC 1.4.3.4
   H2O + 3-methoxytyramine + dioxygen ⇌ NH4(+) + hydrogen peroxide + (4-hydroxy-3-methoxyphenyl)acetaldehyde  (intracellular)
   Genes: DICPUDRAFT_50048

12. Tyramine:oxygen oxidoreductase(deaminating)(flavin-containing) (MNXR5174_i), EC 1.4.3.21, 1.4.3.22, 1.4.3.4, 1.4.3.6, 1.4.9.2
   H2O + dioxygen + tyramine ⇌ NH4(+) + hydrogen peroxide + (4-hydroxyphenyl)acetaldehyde  (intracellular)
   Genes: DICPUDRAFT_50048

13. Homogentisate:oxygen 1,2-oxidoreductase (decyclizing) (MNXR2959_i), EC 1.13.11.5
   H(+) + 4-maleylacetoacetate ⇌ homogentisate + dioxygen  (intracellular)
   Genes: DICPUDRAFT_51415

14. 3-fumarylpyruvate fumarylhydrolase (MNXR14732_i), EC 3.7.1.-, 3.7.1.20, 3.7.1.5
   H2O + 3-fumarylpyruvate ⇌ H(+) + pyruvate + fumarate(2-)  (intracellular)
   Genes: DICPUDRAFT_149041

15. 4-fumarylacetoacetate fumarylhydrolase (MNXR2339_i), EC 3.7.1.2
   H2O + 4-fumarylacetoacetate(2-) ⇌ H(+) + acetoacetate + fumarate(2-)  (intracellular)
   Genes: DICPUDRAFT_51018

16. 4-Maleylacetoacetate cis-trans-isomerase (MNXR3379_i), EC 5.2.1.2
   4-maleylacetoacetate ⇌ 4-fumarylacetoacetate(2-)  (intracellular)
   Genes: DICPUDRAFT_54156

Genes: DICPUDRAFT_91266, DICPUDRAFT_32147, DICPUDRAFT_92991, DICPUDRAFT_50048, DICPUDRAFT_48169, DICPUDRAFT_149041, DICPUDRAFT_54156, DICPUDRAFT_51415, DICPUDRAFT_51018